A KEGG organism pathway
Organism: Paenilisteria newyorkensis (Prokaryotes > Bacteria > Bacilli > Paenilisteria)
Genes are placed on KEGG's reference pathway by orthology. The organism may not use every step.

## Reaction sequence 1
1) L-Glutamyl-tRNA(Glu) => (S)-4-Amino-5-oxopentanoate. L-Glutamyl-tRNA(Glu) + NADPH + H+ <=> (S)-4-Amino-5-oxopentanoate + tRNA(Glu) + NADP+ (R04109, EC 1.2.1.70). Catalysed by glutamyl-tRNA reductase: hemA (OTR81_11895).
2) (S)-4-Amino-5-oxopentanoate => 5-Aminolevulinate. 5-Aminolevulinate <=> (S)-4-Amino-5-oxopentanoate (R02272, EC 5.4.3.8). Catalysed by glutamate-1-semialdehyde 2,1-aminomutase: OTR81_11080, hemL (OTR81_11915).
3) 5-Aminolevulinate => Porphobilinogen. 2 5-Aminolevulinate <=> Porphobilinogen + 2 H2O (R00036, EC 4.2.1.24). Catalysed by porphobilinogen synthase: hemB (OTR81_11910).
4) Porphobilinogen => Hydroxymethylbilane. 4 Porphobilinogen + H2O <=> Hydroxymethylbilane + 4 Ammonia (R00084, EC 2.5.1.61). Catalysed by hydroxymethylbilane synthase: hemC (OTR81_11900).
5) Hydroxymethylbilane => Uroporphyrinogen III. Hydroxymethylbilane <=> Uroporphyrinogen III + H2O (R03165, EC 4.2.1.75). Catalysed by uroporphyrinogen-III synthase: OTR81_11905; uroporphyrinogen III methyltransferase / synthase: cobA (OTR81_03585).
6) Uroporphyrinogen III => Coproporphyrinogen III. Uroporphyrinogen III <=> Coproporphyrinogen III + 4 CO2 (R03197, EC 4.1.1.37). Catalysed by uroporphyrinogen decarboxylase: hemE (OTR81_08605).
7) Coproporphyrinogen III => Coproporphyrin III. Coproporphyrinogen III + 3 Oxygen <=> Coproporphyrin III + 3 Hydrogen peroxide (R04178, EC 1.3.3.15). Catalysed by protoporphyrinogen/coproporphyrinogen III oxidase: hemG (OTR81_00215), hemY (OTR81_08615).
8) Coproporphyrin III => Fe-coproporphyrin III. Fe-coproporphyrin III + 2 H+ <=> Coproporphyrin III + Fe2+ (R11329, EC 4.99.1.9). Catalysed by protoporphyrin/coproporphyrin ferrochelatase: hemH (OTR81_08610).
9) Fe-coproporphyrin III => Heme. Fe-coproporphyrin III + 2 Hydrogen peroxide <=> Heme + 2 CO2 + 4 H2O (R11522, EC 1.3.98.5). Catalysed by hydrogen peroxide-dependent heme synthase: OTR81_00655.

## Reaction sequence 2 (genes listed for only part of it)
1) L-Glutamate => L-Glutamyl-tRNA(Glu). Reaction R05578. No gene is listed for this step.
2) L-Glutamyl-tRNA(Glu) => (S)-4-Amino-5-oxopentanoate. Reaction R04109 (hemA), as in step 1 of reaction sequence 1.
3) (S)-4-Amino-5-oxopentanoate => 5-Aminolevulinate. Reaction R02272 (OTR81_11080, hemL), as in step 2 of reaction sequence 1.
4) 5-Aminolevulinate => Porphobilinogen. Reaction R00036 (hemB), as in step 3 of reaction sequence 1.
5) Porphobilinogen => Hydroxymethylbilane. Reaction R00084 (hemC), as in step 4 of reaction sequence 1.
6) Hydroxymethylbilane => Uroporphyrinogen III. Reaction R03165 (OTR81_11905, cobA), as in step 5 of reaction sequence 1.
7) Uroporphyrinogen III => Coproporphyrinogen III. Reaction R03197 (hemE), as in step 6 of reaction sequence 1.
8) Coproporphyrinogen III => Protoporphyrinogen IX. Coproporphyrinogen III + 2 S-Adenosyl-L-methionine <=> Protoporphyrinogen IX + 2 CO2 + 2 L-Methionine + 2 5'-Deoxyadenosine (R06895, EC 1.3.98.3). Catalysed by oxygen-independent coproporphyrinogen III oxidase: hemW (OTR81_12340).
9) Protoporphyrinogen IX => Protoporphyrin. Protoporphyrinogen IX + 3 Oxygen <=> Protoporphyrin + 3 Hydrogen peroxide (R03222, EC 1.3.3.4). Catalysed by protoporphyrinogen/coproporphyrinogen III oxidase: hemG, hemY.
10) Protoporphyrin => Heme. Protoporphyrin + Fe2+ <=> Heme + 2 H+ (R00310, EC 4.98.1.1). Catalysed by protoporphyrin/coproporphyrin ferrochelatase: hemH.

## Reaction sequence 3 (genes listed for only part of it)
1) L-Glutamyl-tRNA(Glu) => (S)-4-Amino-5-oxopentanoate. Reaction R04109 (hemA), as in step 1 of reaction sequence 1.
2) (S)-4-Amino-5-oxopentanoate => 5-Aminolevulinate. Reaction R02272 (OTR81_11080, hemL), as in step 2 of reaction sequence 1.
3) 5-Aminolevulinate => Porphobilinogen. Reaction R00036 (hemB), as in step 3 of reaction sequence 1.
4) Porphobilinogen => Hydroxymethylbilane. Reaction R00084 (hemC), as in step 4 of reaction sequence 1.
5) Hydroxymethylbilane => Uroporphyrinogen III. Reaction R03165 (OTR81_11905, cobA), as in step 5 of reaction sequence 1.
6) Uroporphyrinogen III => Precorrin 2. 2 S-Adenosyl-L-methionine + Uroporphyrinogen III <=> 2 S-Adenosyl-L-homocysteine + Precorrin 2 (R03194, EC 2.1.1.107). Catalysed by uroporphyrinogen III methyltransferase / synthase: cobA.
7) Precorrin 2 => Sirohydrochlorin. Precorrin 2 + NAD+ <=> Sirohydrochlorin + NADH + H+ (R03947, EC 1.3.1.76). Catalysed by precorrin-2 dehydrogenase: OTR81_03600.
8) Sirohydrochlorin => Siroheme. Reaction R02864. No gene is listed for this step.

## Further reactions
  Uroporphyrinogen I => Coproporphyrinogen I. Uroporphyrinogen I <=> Coproporphyrinogen I + 4 CO2 (R04972, EC 4.1.1.37). Catalysed by uroporphyrinogen decarboxylase: hemE.
  Heme => Heme O. Heme + H2O + trans,trans-Farnesyl diphosphate <=> Heme O + Diphosphate (R07411, EC 2.5.1.141). Catalysed by heme o synthase: cyoE (OTR81_15140).
  Heme O => Heme A. Heme O + H2O + 2 Acceptor <=> Heme A + 2 Reduced acceptor (R07412, EC 1.17.99.9). Catalysed by heme a synthase: OTR81_15145.
  Heme => Biliverdin-IX-delta + Fe2+. Heme + 3 Reduced acceptor + 3 Oxygen <=> Biliverdin-IX-delta + CO + Fe2+ + 3 Acceptor + 3 H2O (R11816, EC 1.14.99.58). Catalysed by heme oxygenase (biliverdin-IX-beta and delta-forming): OTR81_05745.
  Heme => Biliverdin-IX-beta + Fe2+. Heme + 3 Reduced acceptor + 3 Oxygen <=> Biliverdin-IX-beta + CO + Fe2+ + 3 Acceptor + 3 H2O (R11817, EC 1.14.99.58). Catalysed by heme oxygenase (biliverdin-IX-beta and delta-forming): OTR81_05745.

The pathway described above: Porphyrin metabolism - Paenilisteria newyorkensis
KEGG pathway lnw00860
Class: Metabolism > Metabolism of cofactors and vitamins

## Modules complete in this genome
  Heme biosynthesis, bacteria, glutamyl-tRNA => coproporphyrin III => heme (M00926)
